Chorismate biosynthesis in Roseovarius marisflavi

Class: Metabolic intermediate biosynthesis. Proteins placed by automatic annotation (unreviewed entries).

Sub-pathway: chorismate from D-erythrose 4-phosphate and phosphoenolpyruvate
Step 2 of 7: 3-dehydroquinate synthase (EC 4.2.3.4). Genes: aroB (SAMN05444414_101192, A0A1M6VAB4)
  7-phospho-2-dehydro-3-deoxy-D-arabino-heptonate = 3-dehydroquinate + phosphate [RHEA:21968]
Step 3 of 7: 3-dehydroquinate dehydratase (EC 4.2.1.10). Genes: aroQ (SAMN05444414_101291, A0A1M6VG71)
  3-dehydroquinate = 3-dehydroshikimate + H2O [RHEA:21096]
Step 4 of 7: shikimate dehydrogenase (NADP(+)) (EC 1.1.1.25). Genes: aroE (SAMN05444414_10555, A0A1M6XWG5)
  shikimate + NADP(+) = 3-dehydroshikimate + NADPH + H(+) [RHEA:17737]
Step 5 of 7: shikimate kinase (EC 2.7.1.71). Genes: aroK (SAMN05444414_101191, A0A1M6VAB6)
  shikimate + ATP = 3-phosphoshikimate + ADP + H(+) [RHEA:13121]
Step 6 of 7: 3-phosphoshikimate 1-carboxyvinyltransferase (EC 2.5.1.19). Genes: aroA (SAMN05444414_10875, A0A1M6YY81)
  3-phosphoshikimate + phosphoenolpyruvate = 5-O-(1-carboxyvinyl)-3-phosphoshikimate + phosphate [RHEA:21256]
Step 7 of 7: chorismate synthase (EC 4.2.3.5). Genes: aroC (SAMN05444414_10973, A0A1M6Z9T2)
  5-O-(1-carboxyvinyl)-3-phosphoshikimate = chorismate + phosphate [RHEA:21020]
